A KEGG organism pathway
Organism: Cellulophaga lytica HI1 (Prokaryotes > Bacteria > Bacteroidota > Cellulophaga)
Projected from a reference pathway through KEGG orthologs, so not all of it need apply to this organism.

[Genes]
* IX49_08895: glycoside hydrolase [K01190; EC 3.2.1.23]
* IX49_01820: glycoside hydrolase [K01190; EC 3.2.1.23]
* IX49_01835: glycosyl hydrolase [K01190; EC 3.2.1.23]
* IX49_01725: threonine synthase [K01190; EC 3.2.1.23]
* IX49_17025: beta-N-acetylhexosaminidase [K12373; EC 3.2.1.52]
* IX49_11675: beta-N-acetylhexosaminidase [K12373; EC 3.2.1.52]
* IX49_01900: alpha-L-fucosidase [K01206; EC 3.2.1.51]
* IX49_01910: alpha-L-fucosidase [K01206; EC 3.2.1.51]
* IX49_01950: alpha-L-fucosidase [K01206; EC 3.2.1.51]
* IX49_09115: glycosylasparaginase [K01444; EC 3.5.1.26]

Name of this pathway: Other glycan degradation - Cellulophaga lytica HI1
KEGG pathway clh00511
Class: Metabolism > Glycan biosynthesis and metabolism
